Mucin type O-glycan biosynthesis - Nematostella vectensis (starlet sea anemone)
KEGG pathway nve00512
Organism: Nematostella vectensis (starlet sea anemone) (Eukaryotes > Animals > other Eumetazoa > Cnidarians)
Genes are placed on KEGG's reference pathway by orthology. The organism may not use every step.
Class: Metabolism > Glycan biosynthesis and metabolism

[O-glycan biosynthesis, mucin type core (module M00056, partly present)]
1) [Protein]-L-serine + UDP-N-acetyl-D-galactosamine => Tn antigen. UDP-N-acetyl-D-galactosamine + [Protein]-L-serine <=> UDP + Tn antigen (R05907, EC 2.4.1.41). Catalysed by polypeptide N-acetylgalactosaminyltransferase: 5498133, 5501001, 5501881, 5505693, 5508771, 5509691, 5515809, 5517907, 5517966, 5521803.
2) Tn antigen => Thomsen-Friedenreich antigen. UDP-D-galactose + Tn antigen <=> UDP + Thomsen-Friedenreich antigen (R05908, EC 2.4.1.122). Catalysed by glycoprotein-N-acetylgalactosamine 3-beta-galactosyltransferase: 116602127, 5518531.
3) Thomsen-Friedenreich antigen => (Gal)1 (GalNAc)1 (GlcNAc)1 (Ser/Thr)1. UDP-N-acetyl-D-glucosamine + Thomsen-Friedenreich antigen <=> UDP + G00025 (R05912, EC 2.4.1.102). Catalysed by N-acetylglucosaminyltransferase 3, mucin type: 5508977.
4) From the product of step 1: Tn antigen => (GalNAc)1 (GlcNAc)1 (Ser/Thr)1. Reaction R05909. No gene is listed for this step.
5) (GalNAc)1 (GlcNAc)1 (Ser/Thr)1 => (GalNAc)1 (GlcNAc)2 (Ser/Thr)1. UDP-N-acetyl-D-glucosamine + G00028 <=> UDP + G00029 (R05915, EC 2.4.1.148). Catalysed by N-acetylglucosaminyltransferase 3, mucin type: 5508977.
6) From the product of step 1: Tn antigen => (GalNAc)1 (GlcNAc)1 (Ser/Thr)1. Reaction R05910. No gene is listed for this step.
